Pathway: Phenylalanine, tyrosine and tryptophan biosynthesis - Pendulispora brunnea
KEGG pathway pbru00400
Organism: Pendulispora brunnea (Prokaryotes > Bacteria > Myxococcota > Pendulispora)
Genes are placed on KEGG's reference pathway by orthology. The organism may not use every step.
Only part of this genome's gene assignments is listed here.
Class: Metabolism > Amino acid metabolism

## Shikimate pathway, phosphoenolpyruvate + erythrose-4P => chorismate (module M00022, partly present)
Step 1: Phosphoenolpyruvate + D-Erythrose 4-phosphate => 2-Dehydro-3-deoxy-D-arabino-heptonate 7-phosphate. Phosphoenolpyruvate + D-Erythrose 4-phosphate + H2O <=> 2-Dehydro-3-deoxy-D-arabino-heptonate 7-phosphate + Orthophosphate (R01826, EC 2.5.1.54). Catalysed by 3-deoxy-7-phosphoheptulonate synthase: LZC95_08470.
Step 2: 2-Dehydro-3-deoxy-D-arabino-heptonate 7-phosphate => 3-Dehydroquinate. 2-Dehydro-3-deoxy-D-arabino-heptonate 7-phosphate <=> 3-Dehydroquinate + Orthophosphate (R03083, EC 4.2.3.4). Catalysed by shikimate kinase / 3-dehydroquinate synthase: aroB (LZC95_47020).
Step 3: 3-Dehydroquinate <=> 3-Dehydroshikimate. Reaction R03084.
Step 4: 3-Dehydroshikimate <=> Shikimate. Reaction R02413.
Step 5: Shikimate => Shikimate 3-phosphate. ATP + Shikimate <=> ADP + Shikimate 3-phosphate (R02412, EC 2.7.1.71). Catalysed by shikimate kinase / 3-dehydroquinate synthase: aroB.
Step 6: Shikimate 3-phosphate <=> 5-O-(1-Carboxyvinyl)-3-phosphoshikimate. Phosphoenolpyruvate + Shikimate 3-phosphate <=> Orthophosphate + 5-O-(1-Carboxyvinyl)-3-phosphoshikimate (R03460, EC 2.5.1.19). Catalysed by 3-phosphoshikimate 1-carboxyvinyltransferase: aroA (LZC95_23810).
Step 7: 5-O-(1-Carboxyvinyl)-3-phosphoshikimate => Chorismate. 5-O-(1-Carboxyvinyl)-3-phosphoshikimate <=> Chorismate + Orthophosphate (R01714, EC 4.2.3.5). Catalysed by chorismate synthase: aroC (LZC95_32135).

## Further reactions
Indoleglycerol phosphate <=> L-Tryptophan. L-Serine + Indoleglycerol phosphate <=> L-Tryptophan + D-Glyceraldehyde 3-phosphate + H2O (R02722, EC 4.2.1.20). Catalysed by tryptophan synthase alpha chain: trpA (LZC95_04935).
Chorismate <=> Prephenate (R01715, EC 5.4.99.5). Catalysed by chorismate mutase / prephenate dehydratase: pheA (LZC95_24605).
Prephenate => Phenylpyruvate. Prephenate <=> Phenylpyruvate + H2O + CO2 (R01373, EC 4.2.1.51). Catalysed by chorismate mutase / prephenate dehydratase: pheA.
Phenylpyruvate <=> L-Phenylalanine. L-Phenylalanine + 2-Oxoglutarate <=> Phenylpyruvate + L-Glutamate (R00694, EC 2.6.1.1). Catalysed by aspartate aminotransferase: LZC95_30870.
3-(4-Hydroxyphenyl)pyruvate <=> L-Tyrosine. L-Tyrosine + 2-Oxoglutarate <=> 3-(4-Hydroxyphenyl)pyruvate + L-Glutamate (R00734, EC 2.6.1.1). Catalysed by aspartate aminotransferase: LZC95_30870.
L-Arogenate => L-Phenylalanine. L-Arogenate <=> L-Phenylalanine + H2O + CO2 (R00691, EC 4.2.1.51). Catalysed by chorismate mutase / prephenate dehydratase: pheA.
Indoleglycerol phosphate <=> Indole. Indoleglycerol phosphate <=> Indole + D-Glyceraldehyde 3-phosphate (R02340, EC 4.2.1.20). Catalysed by tryptophan synthase alpha chain: trpA.
Indole => L-Tryptophan. L-Serine + Indole <=> L-Tryptophan + H2O (R00674, EC 4.2.1.20). Catalysed by tryptophan synthase alpha chain: trpA.
L-Phenylalanine => L-Tyrosine. Tetrahydrobiopterin + L-Phenylalanine + Oxygen <=> Dihydrobiopterin + L-Tyrosine + H2O (R01795, EC 1.14.16.1). Catalysed by phenylalanine-4-hydroxylase: phhA (LZC95_21480).

## Modules complete in this genome
Tryptophan biosynthesis, chorismate => tryptophan (M00023)
